Organism: Punica granatum
Source: MapMan bin assignment (PLAZA 5.0)

Genes assigned to this bin (1):
- PGR042G0923

MapMan bin: RNA processing > RNA modification > adenosine deamination > tRNA adenosine deaminase (TAD1)
Identifier: 16.5.1.1
Parent bin: RNA processing > RNA modification > adenosine deamination
